Alpha-ribazole biosynthesis in Sphaerimonospora thailandensis

Class: Nucleoside biosynthesis. Proteins placed by automatic annotation (unreviewed entries).

Sub-pathway: alpha-ribazole from 5,6-dimethylbenzimidazole
Step 1 of 2: nicotinate-nucleotide--dimethylbenzimidazole phosphoribosyltransferase (EC 2.4.2.21). Genes: cobT (Mth01_40200, A0A8J3R9T6)
  5,6-dimethylbenzimidazole + nicotinate beta-D-ribonucleotide = alpha-ribazole 5'-phosphate + nicotinate + H(+) [RHEA:11196]
